Organism: Clostridium ultunense Esp, genome GCF_900120235.1 (Tissierellia); 1 of 3 orthologous groups of one pathway present.

- LplA, Lipoate-protein ligase A (COG0095; EC 6.3.1.20): CUESP1_RS15420 (WP_005588590.1, 328 aa)
Not found in this genome: LipA (COG0320), LipB (COG0321)

Pathway or system: Lipoate biosynthesis.
